phaeogem Fistulifera solaris: phytate degradation II
Organism: Fistulifera solaris
8 reactions and 2 genes.

reaction | equation | compartment | EC | gene rule | PMID
6-phytase | phytate + H2O => D-myo-inositol (1,2,3,4,5)-pentakisphosphate + phosphate | cytosol | - | FisN_5Lh438 and FisN_5Hh438 | -
RXN-7301 | D-myo-inositol (1,2,3,4,5)-pentakisphosphate + H2O => D-myo-inositol (1,2,3,4) tetrakisphosphate + phosphate | cytosol | - | FisN_5Lh438 and FisN_5Hh438 | -
RXN-7302 | D-myo-inositol (1,2,3,4) tetrakisphosphate + H2O => D-myo-inositol (1,2,3) trisphosphate + phosphate | cytosol | - | FisN_5Lh438 and FisN_5Hh438 | -
RXN-7250 | D-myo-inositol (1,2,3) trisphosphate + H2O => D-myo-inositol (1,2) bisphosphate + phosphate | cytosol | - | FisN_5Lh438 and FisN_5Hh438 | -
RXN-7246 | D-myo-inositol (1,2) bisphosphate + H2O => 1D-myo-inositol 2-monophosphate + phosphate | cytosol | - | FisN_5Lh438 and FisN_5Hh438 | -
RXN-7303 | D-myo-inositol (1,2,3,4) tetrakisphosphate + H2O => D-myo-inositol (2,3,4) trisphosphate + phosphate | cytosol | - | FisN_5Lh438 and FisN_5Hh438 | -
RXN-7304 | D-myo-inositol (2,3,4) trisphosphate + H2O => D-myo-inositol (2,4) bisphosphate + phosphate | cytosol | - | FisN_5Lh438 and FisN_5Hh438 | -
RXN-7305 | H2O + D-myo-inositol (2,4) bisphosphate => 1D-myo-inositol 2-monophosphate + phosphate | cytosol | - | FisN_5Lh438 and FisN_5Hh438 | -

Genes: FisN_5Lh438, FisN_5Hh438